RNA processing > RNA surveillance > exosome complex > EXO9 core complex
Beta vulgaris, MapMan bin assignment (PLAZA 5.0)

Identifier: 16.4.1.1
Parent bin: RNA processing > RNA surveillance > exosome complex
Child terms with annotated genes: RNA processing > RNA surveillance > exosome complex > EXO9 core complex > component RRP40 (1); RNA processing > RNA surveillance > exosome complex > EXO9 core complex > component RRP41 (1); RNA processing > RNA surveillance > exosome complex > EXO9 core complex > component RRP42 (1); RNA processing > RNA surveillance > exosome complex > EXO9 core complex > component RRP45 (2); RNA processing > RNA surveillance > exosome complex > EXO9 core complex > component RRP46 (1); RNA processing > RNA surveillance > exosome complex > EXO9 core complex > component RRP4 (1); RNA processing > RNA surveillance > exosome complex > EXO9 core complex > component CSL4 (1); RNA processing > RNA surveillance > exosome complex > EXO9 core complex > component MTR3/RRP41L (1)

RNA processing > RNA surveillance > exosome complex > EXO9 core complex > component RRP40 (1):
EL10Ac5g10752

RNA processing > RNA surveillance > exosome complex > EXO9 core complex > component RRP41 (1):
EL10Ac1g00318

RNA processing > RNA surveillance > exosome complex > EXO9 core complex > component RRP42 (1):
EL10Ac1g00031

RNA processing > RNA surveillance > exosome complex > EXO9 core complex > component RRP45 (2):
EL10Ac2g03220, EL10Ac2g04072

RNA processing > RNA surveillance > exosome complex > EXO9 core complex > component RRP46 (1):
EL10Ac2g04031

RNA processing > RNA surveillance > exosome complex > EXO9 core complex > component RRP4 (1):
EL10Ac9g22404

RNA processing > RNA surveillance > exosome complex > EXO9 core complex > component CSL4 (1):
EL10Ac4g09772

RNA processing > RNA surveillance > exosome complex > EXO9 core complex > component MTR3/RRP41L (1):
EL10Ac7g16615
